Organism: Aspergillus bombycis. Proteins placed by automatic annotation (unreviewed entries).

Sub-pathway: L-kynurenine from L-tryptophan
Step 2 of 2: arylformamidase (EC 3.5.1.9). Genes: ABOM_007329 (A0A1F7ZXB1)
  N-formyl-L-kynurenine + H2O = L-kynurenine + formate + H(+) [RHEA:13009]

Pathway: L-tryptophan degradation via kynurenine pathway (amino-acid degradation) in Aspergillus bombycis.
